Organism: Callorhinchus milii. Proteins placed by automatic annotation (unreviewed entries).

Member: protein xylosyltransferase (EC 2.4.2.26). Genes: V9KPD6, V9L4C4, V9L671, ENSCMIG00000009909.1 (A0A4W3HX12), xylt2 (A0A4W3K029)
  L-seryl-[protein] + UDP-alpha-D-xylose = 3-O-(beta-D-xylosyl)-L-seryl-[protein] + UDP + H(+) [RHEA:50192]

Pathway: chondroitin sulfate biosynthesis (glycan metabolism) in Callorhinchus milii.
